Energy Metabolism in Methylocapsa palsarum NE2
Subsystem of EMBL GEMs Methylocapsa palsarum NE2, a genome-scale metabolic model of Methylocapsa palsarum NE2. It holds 5 reactions and 5 genes.
The model file names no subsystems; reactions are grouped by the subsystem or pathway that their identifiers have in BiGG, VMH, KEGG or MetaCyc, so a group may be only a fragment of its pathway.

reaction | equation | compartment | EC | gene rule | PMID
NAD:FAD oxidoreductase | FADH2 + 2 NAD+ + Ferredoxin (reduced form 4:2) <-> FAD + 2 NADH + Ferredoxin (oxidized form 4:2) | cytosol | - | WP_091676549.1 and WP_091676552.1 | -
NADH dehydrogenase | 3 H+ [cytosol] + NADH [cytosol] + Ubiquinone [cytosol] -> NAD+ [cytosol] + 2 H+ [extracellular space] + Ubiquinol [cytosol] | several | - | WP_091680377.1 or WP_091681281.1 | -
Cytochrome-c oxidase (2 protons translocated) periplasm | 4 H+ [cytosol] + 0.5 O2 [cytosol] + 2 Ferrocytochrome C [cytosol] -> H2O [cytosol] + 2 H+ [periplasm] + 2 Ferricytochrome c [cytosol] | several | 1.9.3.1 | - | -
Cytochrome b Cytochrome c electron transfer | Ferrocytochrome c C42H53FeN8O6S2 + Ferricytochrome c <-> Ferricytochrome b + Ferrocytochrome C | cytosol | - | WP_091686154.1 | -
Cytochrome b Menaquinone oxidoreductase | Menaquinol 8 [cytosol] + 2 Ferricytochrome b [cytosol] -> Menaquinone 8 [cytosol] + 2 H+ [periplasm] + 2 Ferrocytochrome c C42H53FeN8O6S2 [cytosol] | several | - | - | -

Genes: WP_091686154.1, WP_091676549.1, WP_091676552.1, WP_091680377.1, WP_091681281.1